Potri.003G040100 targets
Populus trichocarpa, PlantRegMap

Method: promoter motif matches that lie in conserved elements or pass the FunTFBS conservation filter

Targets with a functional binding site (FunTFBS) (26):
Potri.001G101200, Potri.001G357900, Potri.002G051300, Potri.002G102700, Potri.002G134300, Potri.003G076800, Potri.003G155300, Potri.003G221400, Potri.004G127200, Potri.005G188000, Potri.006G064900, Potri.006G106000, Potri.006G167900, Potri.007G025300, Potri.008G203400, Potri.009G102800, Potri.010G192900, Potri.013G046600, Potri.013G081100, Potri.013G083000, Potri.013G103900, Potri.016G009200, Potri.017G060400, Potri.019G052200, Potri.T057800,
Potri.T134600

Targets with a motif in a conserved element (66):
Potri.001G031400, Potri.001G060500, Potri.001G114200, Potri.001G114300, Potri.001G199700, Potri.001G235200, Potri.001G258700, Potri.001G344600, Potri.001G413200, Potri.002G041200, Potri.002G106400, Potri.002G143600, Potri.002G148600, Potri.003G133300, Potri.003G144900, Potri.003G171400, Potri.003G214100, Potri.005G052000, Potri.005G086400, Potri.005G116800, Potri.005G171400, Potri.005G221900, Potri.006G000700, Potri.006G003600, Potri.006G140600,
Potri.006G167200, Potri.006G203800, Potri.006G267500, Potri.007G102400, Potri.007G146500, Potri.008G064400, Potri.008G081700, Potri.008G089000, Potri.008G175200, Potri.008G177100, Potri.008G181400, Potri.009G009300, Potri.009G027100, Potri.009G048700, Potri.009G053900, Potri.009G120800, Potri.009G143700, Potri.010G144700, Potri.010G161500, Potri.010G166200, Potri.010G229200, Potri.012G015700, Potri.012G106000, Potri.013G000300, Potri.013G028700,
Potri.013G067000, Potri.013G074700, Potri.013G112800, Potri.013G139600, Potri.014G070000, Potri.014G100100, Potri.015G021900, Potri.015G039600, Potri.015G096000, Potri.016G025200, Potri.018G018200, Potri.018G051200, Potri.018G080100, Potri.018G080800, Potri.019G004200, Potri.T078600
